UDP-alpha-D-xylose biosynthesis in Cryptosporidium ubiquitum

Class: Nucleotide-sugar biosynthesis. Proteins placed by automatic annotation (unreviewed entries).

Sub-pathway: UDP-alpha-D-xylose from UDP-alpha-D-glucuronate
Step 1 of 1: UDP-glucuronate decarboxylase (EC 4.1.1.35). Genes: cubi_00567 (A0A1J4MC05)
  UDP-alpha-D-glucuronate + H(+) = UDP-alpha-D-xylose + CO2 [RHEA:23916]
